AGORA2 Gemmiger formicilis ERR1204047: Urea cycle
Organism: Gemmiger formicilis ERR1204047
5 reactions and 5 genes.
Reactions are grouped by the subsystem they have in other AGORA2 strains.

1. N-acetylglutamate synthase (ACGS), EC 2.3.1.1
   Acetyl-CoA + L-glutamate => N-acetyl-L-glutamate(2-) + CoA + H+  (cytoplasm)
   Genes: ERR1204047.contigs.RAST.CDS.16
   MetaNetX MNXR30582

2. N-acetyl-g-glutamyl-phosphate reductase (AGPR), EC 1.2.1.38
   2-acetamido-5-oxopentanoate + NADP+ + phosphate <=> N-acetyl-L-gamma-glutamyl phosphate(3-) + H+ + NADPH  (cytoplasm)
   Genes: ERR1204047.contigs.RAST.CDS.15
   MetaNetX MNXR571

3. L-Glutamate 5-Semialdehyde Dehydratase (Spontaneous) (G5SADs)
   L-Glutamate 5-semialdehyde => 1-Pyrroline-5-carboxylate + H2O + H+  (cytoplasm)
   Rhea 28237; KEGG R03314; MetaNetX MNXR99897

4. ornithine carbamoyltransferase (OCBT), EC 2.1.3.3
   Carbamoyl phosphate + Ornithine <=> L-citrulline + H+ + phosphate  (cytoplasm)
   Genes: ERR1204047.contigs.RAST.CDS.130 or ERR1204047.contigs.RAST.CDS.19
   MetaNetX MNXR51003

5. Spermidine Synthase (SPMS), EC 2.5.1.16
   S-Adenosylmethioninamine + Putrescine => 5-Methylthioadenosine + H+ + Spermidine  (cytoplasm)
   Genes: ERR1204047.contigs.RAST.CDS.521
   KEGG R01920; MetaNetX MNXR95860

Genes: ERR1204047.contigs.RAST.CDS.16, ERR1204047.contigs.RAST.CDS.15, ERR1204047.contigs.RAST.CDS.130, ERR1204047.contigs.RAST.CDS.19, ERR1204047.contigs.RAST.CDS.521